One subsystem of EMBL GEMs Flavobacterium marinum CGMCC 1 10825, a genome-scale metabolic model of Flavobacterium marinum CGMCC 1 10825: 3 reactions and 2 genes.
The model file names no subsystems; reactions are grouped by the subsystem or pathway that their identifiers have in BiGG, VMH, KEGG or MetaCyc, so a group may be only a fragment of its pathway.

1. Glycine C acetyltransferase  irreversible, EC 2.3.1.37
   L-2-Amino-3-oxobutanoate + CoA -> Acetyl-CoA + Glycine  (cytosol)
   Genes: WP_091101441.1

2. L-allo-Threonine Aldolase, EC 4.1.2.5
   L-Allo-threonine -> Acetaldehyde + Glycine  (cytosol)
   Genes: WP_091096626.1

3. Threonine aldolase, EC 4.1.2.5
   L-Threonine -> Acetaldehyde + Glycine  (cytosol)
   Genes: WP_091096626.1

Genes: WP_091101441.1, WP_091096626.1

Subsystem: Glycine, serine, alanine, and threonine metabolism